A KEGG organism pathway
Organism: Citrobacter freundii CFNIH1 (Prokaryotes > Bacteria > Enterobacteria > Citrobacter)
Projected from a reference pathway through KEGG orthologs, so not all of it need apply to this organism.

Reaction sequence 1:
1. alpha-D-Glucose => alpha-D-Glucose 6-phosphate. ATP + alpha-D-Glucose <=> ADP + alpha-D-Glucose 6-phosphate (R01786, EC 2.7.1.2). Catalysed by glucokinase: glk (CFNIH1_23380).
2. alpha-D-Glucose 6-phosphate <=> D-Fructose 6-phosphate (R13199, EC 5.3.1.9). Catalysed by glucose-6-phosphate isomerase: pgi (CFNIH1_07790).
3. D-Fructose 6-phosphate => D-Fructose 1,6-bisphosphate. ATP + D-Fructose 6-phosphate <=> ADP + D-Fructose 1,6-bisphosphate (R00756, EC 2.7.1.11). Catalysed by 6-phosphofructokinase 1: CFNIH1_07175; 6-phosphofructokinase 2: CFNIH1_16600.
4. D-Fructose 1,6-bisphosphate <=> Glycerone phosphate + D-Glyceraldehyde 3-phosphate (R01068, EC 4.1.2.13). Catalysed by fructose-bisphosphate aldolase, class II: CFNIH1_01605, CFNIH1_05940, CFNIH1_05945, CFNIH1_08085; fructose-bisphosphate aldolase, class I: CFNIH1_21785.
5. Glycerone phosphate <=> D-Glyceraldehyde 3-phosphate. D-Glyceraldehyde 3-phosphate <=> Glycerone phosphate (R01015, EC 5.3.1.1). Catalysed by triosephosphate isomerase (TIM): CFNIH1_07200.
6. D-Glyceraldehyde 3-phosphate <=> 3-Phospho-D-glyceroyl phosphate. D-Glyceraldehyde 3-phosphate + Orthophosphate + NAD+ <=> 3-Phospho-D-glyceroyl phosphate + NADH + H+ (R01061, EC 1.2.1.12). Catalysed by glyceraldehyde 3-phosphate dehydrogenase (phosphorylating): CFNIH1_16055, CFNIH1_18355.
7. 3-Phospho-D-glyceroyl phosphate <=> 3-Phospho-D-glycerate. ATP + 3-Phospho-D-glycerate <=> ADP + 3-Phospho-D-glyceroyl phosphate (R01512, EC 2.7.2.3). Catalysed by phosphoglycerate kinase: CFNIH1_01610.
8. 3-Phospho-D-glycerate <=> 2-Phospho-D-glycerate. 2-Phospho-D-glycerate <=> 3-Phospho-D-glycerate (R01518, EC 5.4.2.11, 5.4.2.12). Catalysed by 2,3-bisphosphoglycerate-dependent phosphoglycerate mutase: gpmA (CFNIH1_13895); 2,3-bisphosphoglycerate-independent phosphoglycerate mutase: CFNIH1_05680; 2,3-bisphosphoglycerate-dependent phosphoglycerate mutase: CFNIH1_09690.
9. 2-Phospho-D-glycerate <=> Phosphoenolpyruvate. 2-Phospho-D-glycerate <=> Phosphoenolpyruvate + H2O (R00658, EC 4.2.1.11). Catalysed by enolase 1/2/3: eno (CFNIH1_00835).
10. Phosphoenolpyruvate => Pyruvate. ATP + Pyruvate <=> ADP + Phosphoenolpyruvate (R00200, EC 2.7.1.40). Catalysed by pyruvate kinase: CFNIH1_16880, CFNIH1_20430.

Reaction sequence 2:
1. Oxaloacetate => Phosphoenolpyruvate. ATP + Oxaloacetate <=> ADP + Phosphoenolpyruvate + CO2 (R00341, EC 4.1.1.49). Catalysed by phosphoenolpyruvate carboxykinase (ATP): CFNIH1_04675.
2. Phosphoenolpyruvate <=> 2-Phospho-D-glycerate. Reaction R00658 (eno), as in step 9 of reaction sequence 1.
3. 2-Phospho-D-glycerate <=> 3-Phospho-D-glycerate. Reaction R01518 (gpmA, CFNIH1_05680, CFNIH1_09690), as in step 8 of reaction sequence 1.
4. 3-Phospho-D-glycerate <=> 3-Phospho-D-glyceroyl phosphate. Reaction R01512 (CFNIH1_01610), as in step 7 of reaction sequence 1.
5. 3-Phospho-D-glyceroyl phosphate <=> D-Glyceraldehyde 3-phosphate. Reaction R01061 (CFNIH1_16055, CFNIH1_18355), as in step 6 of reaction sequence 1.
6. D-Glyceraldehyde 3-phosphate <=> Glycerone phosphate. Reaction R01015 (CFNIH1_07200), as in step 5 of reaction sequence 1.
7. Glycerone phosphate + D-Glyceraldehyde 3-phosphate <=> D-Fructose 1,6-bisphosphate. Reaction R01068 (CFNIH1_01605, CFNIH1_05940, CFNIH1_05945, CFNIH1_08085, CFNIH1_21785), as in step 4 of reaction sequence 1.
8. D-Fructose 1,6-bisphosphate => D-Fructose 6-phosphate. D-Fructose 1,6-bisphosphate + H2O <=> D-Fructose 6-phosphate + Orthophosphate (R00762, EC 3.1.3.11). Catalysed by fructose-1,6-bisphosphatase II: CFNIH1_01635, CFNIH1_07220; fructose-1,6-bisphosphatase I: CFNIH1_08785.

Reaction sequence 3:
1. Pyruvate + Thiamin diphosphate => 2-(alpha-Hydroxyethyl)thiamine diphosphate. Pyruvate + Thiamin diphosphate <=> 2-(alpha-Hydroxyethyl)thiamine diphosphate + CO2 (R00014, EC 1.2.4.1). Catalysed by pyruvate dehydrogenase E1 component: aceE (CFNIH1_10275).
2. 2-(alpha-Hydroxyethyl)thiamine diphosphate + Enzyme N6-(lipoyl)lysine <=> [Dihydrolipoyllysine-residue acetyltransferase] S-acetyldihydrolipoyllysine + Thiamin diphosphate (R03270, EC 1.2.4.1). Catalysed by pyruvate dehydrogenase E1 component: aceE.
3. [Dihydrolipoyllysine-residue acetyltransferase] S-acetyldihydrolipoyllysine <=> Acetyl-CoA + Enzyme N6-(dihydrolipoyl)lysine. Acetyl-CoA + Enzyme N6-(dihydrolipoyl)lysine <=> CoA + [Dihydrolipoyllysine-residue acetyltransferase] S-acetyldihydrolipoyllysine (R02569, EC 2.3.1.12). Catalysed by pyruvate dehydrogenase E2 component (dihydrolipoyllysine-residue acetyltransferase): aceF (CFNIH1_10280).
  Alternative to steps 1-3: Pyruvate => Acetyl-CoA. Pyruvate + CoA + NAD+ <=> Acetyl-CoA + CO2 + NADH + H+ (R00209, EC 1.2.1.104). Catalysed by pyruvate dehydrogenase E1 component: aceE; dihydrolipoyl dehydrogenase: CFNIH1_10285; pyruvate dehydrogenase E2 component (dihydrolipoyllysine-residue acetyltransferase): aceF. Alternatively: 2 Reduced ferredoxin + Acetyl-CoA + CO2 + 2 H+ <=> 2 Oxidized ferredoxin + Pyruvate + CoA (R01196, EC 1.2.7.1). Catalysed by pyruvate-ferredoxin/flavodoxin oxidoreductase: CFNIH1_18425. Alternatively: Pyruvate + CoA + Oxidized flavodoxin <=> Acetyl-CoA + CO2 + Reduced flavodoxin (R10866, EC 1.2.8.1). Catalysed by pyruvate-ferredoxin/flavodoxin oxidoreductase: CFNIH1_18425.
4. Enzyme N6-(dihydrolipoyl)lysine <=> Enzyme N6-(lipoyl)lysine. Enzyme N6-(dihydrolipoyl)lysine + NAD+ <=> Enzyme N6-(lipoyl)lysine + NADH + H+ (R07618, EC 1.8.1.4). Catalysed by dihydrolipoyl dehydrogenase: CFNIH1_10285.

Further reactions:
  alpha-D-Glucose <=> beta-D-Glucose (R01602, EC 5.1.3.3). Catalysed by aldose 1-epimerase: galM (CFNIH1_13900), CFNIH1_24100.
  beta-D-Glucose => beta-D-Glucose 6-phosphate. ATP + beta-D-Glucose <=> ADP + beta-D-Glucose 6-phosphate (R01600, EC 2.7.1.2). Catalysed by glucokinase: glk.
  alpha-D-Glucose 6-phosphate <=> beta-D-Glucose 6-phosphate (R02739, EC 5.1.3.15, 5.3.1.9). Catalysed by glucose-6-phosphate 1-epimerase: CFNIH1_16050; glucose-6-phosphate isomerase: pgi.
  alpha-D-Glucose 6-phosphate <=> beta-D-Fructose 6-phosphate (R02740, EC 5.3.1.9). Catalysed by glucose-6-phosphate isomerase: pgi.
  Pyruvate <=> Phosphoenolpyruvate. ATP + Pyruvate + H2O <=> AMP + Phosphoenolpyruvate + Orthophosphate (R00199, EC 2.7.9.2). Catalysed by pyruvate, water dikinase: CFNIH1_16725.
  Acetate => Acetyl-CoA. ATP + Acetate + CoA <=> AMP + Diphosphate + Acetyl-CoA (R00235, EC 6.2.1.1). Catalysed by acetyl-CoA synthetase: CFNIH1_08015.
  Acetaldehyde <=> Acetate. Acetaldehyde + NADP+ + H2O <=> Acetate + NADPH + H+ (R00711, EC 1.2.1.-). Catalysed by aldehyde dehydrogenase: CFNIH1_05565.
  Ethanol <=> Acetaldehyde. Ethanol + NADP+ <=> Acetaldehyde + NADPH + H+ (R00746, EC 1.1.1.2). Catalysed by alcohol/geraniol dehydrogenase (NADP+): CFNIH1_09120; alcohol dehydrogenase (NADP+): CFNIH1_18505.
  Ethanol <=> Acetaldehyde. Ethanol + NAD+ <=> Acetaldehyde + NADH + H+ (R00754, EC 1.1.1.1). Catalysed by S-(hydroxymethyl)glutathione dehydrogenase / alcohol dehydrogenase: CFNIH1_18300; alcohol dehydrogenase: CFNIH1_23670; acetaldehyde dehydrogenase / alcohol dehydrogenase: CFNIH1_19375; alcohol dehydrogenase: CFNIH1_05570, CFNIH1_07070.
  D-Glucose 1-phosphate => alpha-D-Glucose. D-Glucose 1-phosphate + H2O <=> alpha-D-Glucose + Orthophosphate (R00947, EC 3.1.3.10). Catalysed by glucose-1-phosphatase: CFNIH1_15030; glucose-1-phosphatase: CFNIH1_06970.
  D-Glucose 1-phosphate <=> alpha-D-Glucose 6-phosphate (R00959, EC 5.4.2.2). Catalysed by phosphoglucomutase: CFNIH1_13570.
  D-Glucose => alpha-D-Glucose 6-phosphate. Protein N(pi)-phospho-L-histidine + D-Glucose <=> Protein histidine + alpha-D-Glucose 6-phosphate (R02738, EC 2.7.1.199). Catalysed by sugar PTS system EIIA component: CFNIH1_23520; glucose PTS system EIICB or EIICBA component: CFNIH1_15510; maltose/glucose PTS system EIICB component: CFNIH1_00825, CFNIH1_17375.
  Salicin => Salicin 6-phosphate. Protein N(pi)-phospho-L-histidine + Salicin <=> Protein histidine + Salicin 6-phosphate (R04394, EC 2.7.1.-). Catalysed by beta-glucoside (arbutin/salicin/cellobiose) PTS system EIICB component: CFNIH1_00580; sugar PTS system EIIA component: CFNIH1_23520.
  Salicin 6-phosphate => beta-D-Glucose 6-phosphate. Salicin 6-phosphate + H2O <=> Salicyl alcohol + beta-D-Glucose 6-phosphate (R05134, EC 3.2.1.86). Catalysed by 6-phospho-beta-glucosidase: CFNIH1_16550; 6-phospho-beta-glucosidase: CFNIH1_00585, CFNIH1_01495, CFNIH1_06395, CFNIH1_23855.
  Arbutin => Arbutin 6-phosphate. Protein N(pi)-phospho-L-histidine + Arbutin <=> Protein histidine + Arbutin 6-phosphate (R05132, EC 2.7.1.-). Catalysed by beta-glucoside (arbutin/salicin/cellobiose) PTS system EIICB component: CFNIH1_00580; sugar PTS system EIIA component: CFNIH1_23520.
  Arbutin 6-phosphate => beta-D-Glucose 6-phosphate. Arbutin 6-phosphate + H2O <=> Hydroquinone + beta-D-Glucose 6-phosphate (R05133, EC 3.2.1.86). Catalysed by 6-phospho-beta-glucosidase: CFNIH1_16550; 6-phospho-beta-glucosidase: CFNIH1_00585, CFNIH1_01495, CFNIH1_06395, CFNIH1_23855.

Compounds on the reference map, across all species:
Pyruvate; Acetyl-CoA; D-Glucose; Acetate; Oxaloacetate; Thiamin diphosphate; Phosphoenolpyruvate; Acetaldehyde; D-Fructose 6-phosphate; D-Glucose 1-phosphate; Glycerone phosphate; D-Glyceraldehyde 3-phosphate; (S)-Lactate; 3-Phospho-D-glycerate; beta-D-Glucose; 3-Phospho-D-glyceroyl phosphate; alpha-D-Glucose; D-Fructose 1,6-bisphosphate; Ethanol; 2-Phospho-D-glycerate; alpha-D-Glucose 6-phosphate; 2,3-Bisphospho-D-glycerate; beta-D-Glucose 6-phosphate; Salicin; 2-(alpha-Hydroxyethyl)thiamine diphosphate; Arbutin; Arbutin 6-phosphate; Salicin 6-phosphate; Enzyme N6-(lipoyl)lysine; Enzyme N6-(dihydrolipoyl)lysine; [Dihydrolipoyllysine-residue acetyltransferase] S-acetyldihydrolipoyllysine

This pathway is Glycolysis / Gluconeogenesis - Citrobacter freundii CFNIH1.
KEGG pathway cfd00010
Class: Metabolism > Carbohydrate metabolism

Glycolysis is the process of converting glucose into pyruvate and generating small amounts of ATP (energy) and NADH (reducing power). It is a central pathway that produces important precursor metabolites: six-carbon compounds of glucose-6P and fructose-6P and three-carbon compounds of glycerone-P, glyceraldehyde-3P, glycerate-3P, phosphoenolpyruvate, and pyruvate. Acetyl-CoA, another important precursor metabolite, is produced by oxidative decarboxylation of pyruvate. When the enzyme genes of this pathway are examined in completely sequenced genomes, the reaction steps of three-carbon compounds from glycerone-P to pyruvate form a conserved core module, which is found in almost all organisms and which sometimes contains operon structures in bacterial genomes. Gluconeogenesis is a synthesis pathway of glucose from noncarbohydrate precursors. It is essentially a reversal of glycolysis with minor variations of alternative paths.

Modules complete in this genome:
  Glycolysis, core module involving three-carbon compounds (M00002)
  Gluconeogenesis, oxaloacetate => fructose-6P (M00003)
  Glycolysis (Embden-Meyerhof pathway), glucose => pyruvate (M00001)
  Pyruvate oxidation, pyruvate => acetyl-CoA (M00307)

Related pathways:
  Citrate cycle (TCA cycle); Pentose phosphate pathway; Starch and sucrose metabolism; Pyruvate metabolism; Propanoate metabolism; Carbon fixation by Calvin cycle
